ESYT1: predicted functional interactions
Reactome functional interaction network. Organism: Homo sapiens.

ESYT1 has a predicted functional interaction (classifier score) with OSBP (0.91).